Two-component system - Ruegeria pomeroyi
KEGG pathway sil02020
Organism: Ruegeria pomeroyi (Prokaryotes > Bacteria > Alphaproteobacteria > Ruegeria)
The steps and any description are KEGG's general ones. This genome's genes are matched to them by orthology.
Class: Environmental Information Processing > Signal transduction

Two-component signal transduction systems enable bacteria to sense, respond, and adapt to changes in their environment or in their intracellular state. Each two-component system consists of a sensor protein-histidine kinase (HK) and a response regulator (RR). In the prototypical two-component pathway, the sensor HK phosphorylates its own conserved His residue in response to a signal(s) in the environment. Subsequently, the phosphoryl group of HK is transferred onto a specific Asp residue on the RR. The activated RR can then effect changes in cellular physiology, often by regulating gene expression. Two-component pathways thus often enable cells to sense and respond to stimuli by inducing changes in transcription.

## Interactions and regulation (reference wiring, genes placed by orthology)
- Key: -> activation, -| inhibition, => induced expression, =| repressed expression, --- binding, -+- dissociation, ..> indirect effect, -/- lost interaction, ... state change.
- Orthophosphate is linked to SPO1947 [phoR] (relation type not given)
- SPO1947 [phoR] -> phoB (phosphorylation)
- Potassium cation is linked to SPO2173 [envZ] (relation type not given)
- SPO2173 [envZ] -> petR (phosphorylation)
- SPO0188 [tctE] -> SPO0187 [tctD] (phosphorylation)
- SPO0187 [tctD] => SPO0184 [tctA] group (SPO0184 [tctA], SPO0771 [tctA], SPO1075 [tctA], SPO2384 [tctA], SPOA0119 [tctA]); SPO0185 [tctB]/SPO0770 [tctB]/SPO1074 [tctB]; SPO0186 [tctC]/SPOA0120 [tctC]
- glnD -> glnB-1/glnB-2
- glnB-1/glnB-2 -> ntrB
- ntrB -> ntrC (phosphorylation)
- ntrC => glnT group (glnT, glnA, SPO0765 [glnA], SPO1300 [glnA], SPO1302 [glnA], SPO1825 [glnA], SPO2607 [glnA])
- Nitrogen is linked to ntrB and ntrY (relation type not given)
- ntrY -> ntrX (phosphorylation)
- Succinate/(S)-Malate/L-Aspartate is linked to dctB/SPO1891 [dctB]/SPO2630 [dctB] (relation type not given)
- dctB/SPO1891 [dctB]/SPO2630 [dctB] -> SPO2629 [dctD] (phosphorylation)
- chvG -> chvI (phosphorylation)
- SPO2036 [cckA] -> SPO1983 [chpT] (phosphorylation)
- SPO1983 [chpT] -> ctrA (phosphorylation)
- SPO2753 [pleD] is linked to 3',5'-Cyclic diGMP (relation type not given)
- AI-2 is linked to SPOA0253 [luxP] (relation type not given)
- regB -> regA (phosphorylation)
- regA => soxE group (soxE, cycM, SPO0130 [CYC], SPO1509 [CYC], SPO1793 [CYC], SPOA0055 [CYC], SPOA0180 [CYC]); petA; petB; petC; ccoN-1/ccoN-2; ccoO-1/ccoO-2; ccoQ-1/ccoQ-2; ccoP-1/ccoP-2

## Genes
- SPO1947: phosphate regulon sensor histidine kinase, putative [K07636; EC 2.7.13.3]
- phoB (SPO1953): phosphate regulon transcriptional regulatory protein PhoB [K07657]
- SPO0260: alkaline phosphatase, putative [K01113; EC 3.1.3.1]
- SPO0055: OmpA domain protein [K02040]
- pstS (SPO1948): phosphate ABC transporter, periplasmic phosphate-binding protein [K02040]
- SPO2173: sensor histidine kinase [K07638; EC 2.7.13.3]
- petR (SPO0251): DNA-binding response regulator PetR [K07659]
- SPO1333: periplasmic serine protease, DO/DeqQ family [K04771; EC 3.4.21.107]
- SPO1625: periplasmic serine protease, DO/DeqQ family [K04771; EC 3.4.21.107]
- SPO1883: hypothetical protein [K04771; EC 3.4.21.107]
- SPO3459: flagellin protein [K02406]
- motA (SPO0203): chemotaxis protein MotA [K02556]
- SPO0188: sensor histidine kinase [K07649; EC 2.7.13.3]
- SPO0187: DNA-binding response regulator [K07774]
- SPO0184: membrane protein, putative [K07793]
- SPO0771: membrane protein [K07793]
- SPO1075: membrane protein, putative [K07793]
- SPO2384: tricarboxylate transporter family protein [K07793]
- SPOA0119: membrane protein, putative [K07793]
- SPO0185: membrane protein, putative [K07794]
- SPO0770: hypothetical protein [K07794]
- SPO1074: hypothetical protein [K07794]
- SPO0186: bordetella uptake gene family protein [K07795]
- SPOA0120: hypothetical protein [K07795]
- SPO2054: cytochrome c oxidase assembly protein [K02259; EC 1.17.99.9]
- dnaA (SPO0149): chromosomal replication initiator protein DnaA [K02313]
- SPO1885: membrane protein, putative [K14205; EC 2.3.2.3]
- chvG (SPO0711): sensor histidine kinase ChvG [K14980; EC 2.7.13.3]
- chvI (SPO0710): DNA-binding response regulator ChvI [K14981]
- SPO0161: DNA-binding response regulator, LuxR family [K07684]
- SPO2575: DNA-binding response regulator, LuxR family [K07684]
- SPO2327: fatty acid desaturase [K10255; EC 1.14.19.23, 1.14.19.45]
- SPO3085: hypothetical protein [K02651]
- SPO3086: CpaB family protein [K02279]
- SPO3087: bacterial type II/III secretion system protein [K02280]
- SPO3089: ATPase, putative [K02282]
- SPO3090: type II/IV secretion system protein, TadA subfamily [K02283; EC 7.4.2.8]
- SPO3091: type II/IV secretion system protein, TadC subfamily [K12510]
- SPO3092: type II/IV secretion system protein, TadC subfamily [K12511]
- glnD (SPO0397): protein-P-II uridylyltransferase [K00990; EC 2.7.7.59]
- glnB-1 (SPO2294): nitrogen regulatory protein P-II [K04751]
- glnB-2 (SPO3724): nitrogen regulatory protein P-II [K04751]
- ntrB (SPO2088): nitrogen regulation protein NtrB [K07708; EC 2.7.13.3]
- ntrC (SPO2087): nitrogen regulation protein NtrC [K07712]
- SPO0765: glutamine synthetase family protein [K01915; EC 6.3.1.2]
- SPO1300: glutamine synthetase family protein [K01915; EC 6.3.1.2]
- SPO1302: glutamine synthetase family protein [K01915; EC 6.3.1.2]
- glnT (SPO1573): glutamine synthetase III [K01915; EC 6.3.1.2]
- SPO1825: glutamine synthetase family protein [K01915; EC 6.3.1.2]
- glnA (SPO2295): glutamine synthetase, type I [K01915; EC 6.3.1.2]
- SPO2607: gamma-glutamylisopropylamide synthetase, putative [K01915; EC 6.3.1.2]
- ntrY (SPO2086): nitrogen regulation protein ntrY [K13598; EC 2.7.13.3]
- ntrX (SPO2085): nitrogen assimilation regulatory protein NtrX [K13599]
- bktB (SPO0142): beta-ketothiolase [K00626; EC 2.3.1.9]
- phbA (SPO0326): acetyl-CoA acetyltransferase [K00626; EC 2.3.1.9]
- SPO1013: thiolase family protein [K00626; EC 2.3.1.9]
- SPO2918: acetyl-CoA acyltransferase/thiolase [K00626; EC 2.3.1.9]
- SPO3408: acetyl-CoA C-acetyltransferase [K00626; EC 2.3.1.9]
- SPOA0425: acetyl-CoA acyltransferase/thiolase [K00626; EC 2.3.1.9]
- SPO1891: C4-dicarboxylate transport sensor protein DctB, putative [K10125; EC 2.7.13.3]
- SPO2630: C4-dicarboxylate transport sensor protein [K10125; EC 2.7.13.3]
- dctB (SPOA0236): C4-dicarboxylate transport sensor protein dctB [K10125; EC 2.7.13.3]
- SPO2629: C4-dicarboxylate transport transcriptional regulatory protein [K10126]
- rpoN (SPO3795): RNA polymerase sigma-54 factor [K03092]
- SPO2753: diguanylate cyclase, putative/response regulator [K02488; EC 2.7.7.65]
- SPO2036: sensory box sensor histidine kianse/response regulator [K13587; EC 2.7.13.3]
- SPO1983: hypothetical protein [K13588]
- ctrA (SPO1679): DNA-binding response regulator CtrA [K13584]
- SPOA0253: ribose ABC transporter, periplasmic ribose-binding protein [K10910]
- hpsK (SPO0591): Dihydroxypropanesulfonate (DHPS) TRAP transporter [K11688]
- SPO0738: TRAP dicarboxylate transporter, DctP subunit [K11688]
- SPO1112: TRAP transporter, periplasmic protein [K11688]
- uehA (SPO1147): Ectoine/5-hydroxyectoine TRAP transporter, large integral membrane protein [K11688]
- SPO1454: TRAP dicarboxylate transporter, DctP subunit [K11688]
- SPO1465: TRAP dicarboxylate transporter, DctP subunit, putative [K11688]
- SPO1721: TRAP dicarboxylate transporter, DctP subunit, putative [K11688]
- SPO1773: TRAP dicarboxylate transporter, DctP subunit, putative [K11688]
- SPO1814: TRAP dicarboxylate transporter, DctP subunit, putative [K11688]
- iseK (SPO2358): Isethionate TRAP transporter [K11688]
- SPO2433: TRAP dicarboxylate transporter, DctP subunit, putative [K11688]
- SPO2545: TRAP dicarboxylate transporter, DctP subunit, putative [K11688]
- SPO2573: bacterial extracellular solute-binding protein, family 7 [K11688]
- SPO2606: bacterial extracellular solute-binding protein, family 7 [K11688]
- SPO2628: TRAP transporter solute receptor, DctP family [K11688]
- SPO3665: bacterial extracellular solute-binding protein, family 7 [K11688]
- SPO3693: TRAP dicarboxylate transporter, DctP subunit [K11688]
- SPOA0162: TRAP dicarboxylate family transporter, DctP subunit [K11688]
- SPOA0238: TRAP dicarboxylate transporter, DctP subunit [K11688]
- SPOA0249: TRAP dicarboxylate transporter, DctP subunit [K11688]
- SPOA0265: TRAP transporter, DctP family, putative [K11688]
- SPOA0280: TRAP dicarboxylate transporter, DctP subunit, putative [K11688]
- SPOA0335: TRAP dicarboxylate family transporter, DctP subunit [K11688]
- SPOA0374: TRAP dicarboxylate transporter, DctP subunit [K11688]
- hpsL (SPO0592): Dihydroxypropanesulfonate (DHPS) TRAP transporter [K11689]
- SPO0737: TRAP dicarboxylate transporter family protein, DctQ subunit [K11689]
- SPO1113: TRAP transporter, transmembrane protein, putative [K11689]
- uehB (SPO1146): Ectoine/5-hydroxyectoine TRAP transporter, small integral membrane protein [K11689]
- SPO1455: TRAP dicarboxylate transporter, DctQ subunit, putative [K11689]
- SPO1464: TRAP dicarboxylate transporter, DctQ subunit, putative [K11689]
- SPO1720: TRAP dicarboxylate transporter, DctQ subunit [K11689]
- SPO1772: TRAP dicarboxylate transporter, DctQ subunit [K11689]
- SPO1815: TRAP dicarboxylate transporter, DctQ subunit [K11689]
- iseL (SPO2357): Isethionate TRAP transporter [K11689]
- SPO2432: TRAP dicarboxylate transporter, DctQ subunit [K11689]
- SPO2546: TRAP dicarboxylate transporter, DctQ subunit [K11689]
- SPO2604: hypothetical protein [K11689]
- SPO2627: TRAP transporter, DctQ subunit [K11689]
- SPO3664: hypothetical protein [K11689]
- SPO3694: hypothetical protein [K11689]
- SPOA0161: TRAP dicarboxylate transporter, DctQ subunit [K11689]
- SPOA0239: TRAP dicarboxylate transporter, DctQ subunit [K11689]
- SPOA0251: TRAP dicarboxylate transporter, DctQ subunit [K11689]
- SPOA0264: TRAP transporter, DctQ family [K11689]
- SPOA0279: TRAP dicarboxylate transporter, DctQ subunit [K11689]
- SPOA0334: TRAP dicarboxylate family transporter, DctQ subunit [K11689]
- SPOA0372: TRAP dicarboxylate transporter, DctQ subunit [K11689]
- hpsM (SPO0593): Dihydroxypropanesulfonate (DHPS) TRAP transporter [K11690]
- SPO0736: TRAP dicarboxylate transporter, DctM subunit [K11690]
- SPO1114: TRAP dicarboxylate transporter, DctM subunit [K11690]
- uehC (SPO1145): Ectoine/5-hydroxyectoine TRAP transporter, periplasmic binding protein [K11690]
- SPO1456: TRAP transporter, DctM subunit [K11690]
- SPO1463: TRAP dicarboxylate transporter, DctM subunit [K11690]
- SPO1719: TRAP dicarboxylate transporter, DctM subunit [K11690]
- SPO1771: TRAP dicarboxylate transporter, DctM subunit [K11690]
- SPO1816: TRAP dicarboxylate transporter, DctM subunit, putative [K11690]
- iseM (SPO2356): Isethionate TRAP transporter [K11690]
- SPO2431: TRAP dicarboxylate transporter, DctM subunit [K11690]
- SPO2547: TRAP dicarboxylate transporter, DctM subunit [K11690]
- SPO2605: TRAP dicarboxylate transporter, DctM subunit [K11690]
- SPO2626: TRAP transporter, DctM subunit [K11690]
- SPO3663: TRAP dicarboxylate family transporter, DctM subunit [K11690]
- SPO3695: TRAP dicarboxylate transporter, DctM subunit, putative [K11690]
- SPOA0160: TRAP dicarboxylate transporter, DctM subunit [K11690]
- SPOA0240: TRAP transporter, DctM subunit [K11690]
- SPOA0250: TRAP dicarboxylate transporter, DctM subunit [K11690]
- SPOA0263: TRAP transporter, DctM subunit [K11690]
- SPOA0278: TRAP dicarboxylate transporter, DctM subunit [K11690]
- SPOA0333: TRAP dicarboxylate transporter, DctM subunit [K11690]
- SPOA0373: TRAP dicarboxylate transporter, DctM subunit [K11690]
- gltL (SPO2661): glutamate/aspartate ABC transporter, ATP-binding protein [K10004; EC 7.4.2.1]
- gltK (SPO2660): glutamate/aspartate ABC transporter, permease protein [K10002]
- gltJ (SPO2659): glutamate/aspartate ABC transporter, permease protein [K10003]
- gltI (SPO2658): glutamate/aspartate ABC transporter, periplasmic substrate-binding protein [K10001]
- SPO1335: transcriptional regulator, Crp/Fnr family [K10914]
- SPOA0206: transcriptional regulator, Crp/Fnr family [K10914]
- SPOA0391: cyclic nucleotide-binding protein [K10914]
- regB (SPO3867): sensor histidine kinase RegB [K15011; EC 2.7.13.3]
- regA (SPO3865): photosynthetic apparatus regulatory protein RegA [K15012]
- petA (SPO0271): ubiquinol-cytochrome c reductase, iron-sulfur subunit [K00411; EC 7.1.1.8]
- petB (SPO0272): ubiquinol--cytochrome c reductase, cytochrome B [K00412]
- petC (SPO0273): ubiquinol--cytochrome c reductase, cytochrome c1 [K00413]
- SPO0130: cytochrome c family protein [K08738]
- soxE (SPO1000): diheme cytochrome c SoxE [K08738]
- SPO1509: cytochrome c family protein [K08738]
- SPO1793: WD domain/cytochrome c family protein [K08738]
- cycM (SPO3538): cytochrome c552 [K08738]
- SPOA0055: cytochrome c family protein [K08738]
- SPOA0180: cytochrome c family protein [K08738]
- ccoN-1 (SPO3526): cytochrome c oxidase, cbb3-type, subunit I [K00404; EC 7.1.1.9]
- ccoN-2 (SPOA0190): cytochrome c oxidase, cbb3-type, subunit I [K00404; EC 7.1.1.9]
- ccoO-1 (SPO3525): cytochrome c oxidase, cbb3-type, subunit II [K00405]
- ccoO-2 (SPOA0189): cytochrome c oxidase, cbb3-type, subunit II [K00405]
- ccoQ-1 (SPO3524): cytochrome c oxidase, cbb3-type, subunit IV [K00407]
- ccoQ-2 (SPOA0188): cytochrome c oxidase, cbb3-type, subunit IV [K00407]
- ccoP-1 (SPO3523): cytochrome c oxidase, cbb3-type, subunit III [K00406]
- ccoP-2 (SPOA0187): cytochrome c oxidase, cbb3-type, subunit III [K00406]
- SPO1240: type I secretion outer membrane protein, TolC family [K12340]
- SPO1756: polysaccharide biosynthesis/export protein [K01991]
- SPO0979: low molecular weight phosphotyrosine protein phosphatase [K25307; EC 3.1.3.48]
- SPO0021: Hpt domain protein [K20976]
